L-homocysteine biosynthesis in Drosophila guanche

Class: Amino-acid biosynthesis. Proteins placed by automatic annotation (unreviewed entries).

Sub-pathway: L-homocysteine from S-adenosyl-L-homocysteine
Step 1 of 1: adenosylhomocysteinase (EC 3.13.2.1). Genes: DGUA_6G010941 (A0A3B0J841), DGUA_6G017995 (A0A3B0JLI4), DGUA_6G015350 (A0A3B0KI33)
  S-adenosyl-L-homocysteine + H2O = L-homocysteine + adenosine [RHEA:21708]
